# Cyanoamino acid metabolism - Thermoleophilum album
KEGG pathway talu00460
Organism: Thermoleophilum album (Prokaryotes > Bacteria > Actinomycetota > Thermoleophilum)
The steps and any description are KEGG's general ones. This genome's genes are matched to them by orthology.
Class: Metabolism > Metabolism of other amino acids

Reactions:
  3-Cyano-L-alanine => gamma-Glutamyl-beta-cyanoalanine. 3-Cyano-L-alanine + L-Glutamate <=> gamma-Glutamyl-beta-cyanoalanine + H2O (R03970, EC 2.3.2.2). Catalysed by gamma-glutamyltranspeptidase / glutathione hydrolase: JDY09_01985.
  3-Aminopropiononitrile => gamma-Glutamyl-beta-aminopropiononitrile. 3-Aminopropiononitrile + L-Glutamate <=> gamma-Glutamyl-beta-aminopropiononitrile + H2O (R03971, EC 2.3.2.2). Catalysed by gamma-glutamyltranspeptidase / glutathione hydrolase: JDY09_01985.
  Glycine <=> L-Serine. 5,10-Methylenetetrahydrofolate + Glycine + H2O <=> Tetrahydrofolate + L-Serine (R00945, EC 2.1.2.1). Catalysed by glycine hydroxymethyltransferase: JDY09_02235.
